Reactions with no subsystem in Borrelia persica No12
Subsystem of EMBL GEMs Borrelia persica No12, a genome-scale metabolic model of Borrelia persica No12. It holds 9 reactions and 4 genes.

- LL-2,6-Diaminoheptanedioate + 2-Oxoglutarate => L-Glutamate + H+ + H2O + 2,3,4,5-Tetrahydrodipicolinate in the cytosol. LL-diaminopimelate aminotransferase (EC 2.6.1.83), no gene assigned.
- 0.000215957 10-Formyltetrahydrofolate + 0.497466 L-Alanine + 0.000215957 S-Adenosyl-L-methionine + 0.286451 L-Arginine + 0.233442 L-Asparagine + 0.233442 L-Aspartate + 52.4155 ATP + 0.00504062 Calcium + 0.00504062 Chloride + 0.000557809 CoA + 9.68419e-05 Co2+ + 0.129292 CTP + 0.000686609 Cu2+ + 0.0886878 L-Cysteine + 0.0253397 DATP + 0.0261638 DCTP + 0.0261638 DGTP + 0.0253397 DTTP + 0.000215957 FAD + 0.00650293 Fe2+ + 0.00756142 Fe3+ + 0.254849 L-Glutamine + 0.254849 L-Glutamate + 0.59329 Glycine + 0.208303 GTP + 47.0666 H2O + 0.0917461 L-Histidine + 0.281354 L-Isoleucine + 0.189029 Potassium + 0.436303 L-Leucine + 0.332324 L-Lysine + 0.148832 L-Methionine + 0.00840103 Magnesium + 0.000215957 5,10-Methylenetetrahydrofolate + 0.000669178 Mn2+ + 9.68419e-05 Menaquinol 8 + 0.00177318 NAD+ + 0.000432883 NADP+ + 0.179414 L-Phenylalanine + 0.214074 L-Proline + 0.000215957 Pyridoxal 5'-phosphate + 0.000215957 Riboflavin + 0.208977 L-Serine + 0.004201 Sulfate + 0.000215957 5,6,7,8-Tetrahydrofolate + 0.000215957 Thiamine diphosphate + 0.245675 L-Threonine + 0.0550478 L-Tryptophan + 0.133541 L-Tyrosine + 0.0968419 Undecaprenyl-diphospho-N-acetylmuramoyl-(N-acetylglucosamine)-L-ala-D-glu-meso-2,6-diaminopimeloyl-D-ala-D-ala + 0.139553 UTP + 0.409798 L-Valine + 0.000330231 Zinc => 52.2462 ADP + 52.2462 H+ + 52.242 Phosphate + 0.749462 Diphosphate in the cytosol. Biomass reaction, no gene assigned.
- Acetoacetyl-CoA + Acetyl-CoA + H2O => CoA + H+ + Hydroxymethylglutaryl CoA in the cytosol. Hydroxymethylglutaryl CoA synthase (ir) (EC 2.3.3.10), encoded by WP_024653365.1.
- 2 H+ + 2 NADPH + Hydroxymethylglutaryl CoA => CoA + 2 NADP+ + R Mevalonate in the cytosol. Hydroxymethylglutaryl CoA reductase (ir) (EC 1.1.1.34), encoded by WP_024653363.1.
- H+ + Hydrogen peroxide + NADH => 2 H2O + NAD+ in the cytosol. NADH peroxidase (EC 1.11.1.1), no gene assigned.
- Nicotinate D-ribonucleotide + Diphosphate <=> H+ + Nicotinate + 5-Phospho-alpha-D-ribose 1-diphosphate in the cytosol. Nicotinate phosphoribosyltransferase, encoded by WP_024653412.1.
- D-Glucosamine 6-phosphate => D-Glucosamine 1-phosphate in the cytosol. Phosphoglucosamine mutase (EC 5.4.2.10), no gene assigned.
- 3-Phospho-D-glyceroyl phosphate + ADP <=> 3-Phospho-D-glycerate + ATP in the cytosol. Phosphoglycerate kinase, encoded by WP_024654198.1.
- 2 Reduced glutathione + S-Sulfo-L-cysteine <=> L-Cysteine + Oxidized glutathione + H+ + Sulfite in the cytosol. SCYSSL, no gene assigned.

Genes: WP_024653363.1, WP_024653365.1, WP_024653412.1, WP_024654198.1